Pathway: Acarbose and validamycin biosynthesis - Skermania pinensis
KEGG pathway spin00525
Organism: Skermania pinensis (Prokaryotes > Bacteria > Actinomycetota > Skermania)
Projected from a reference pathway through KEGG orthologs, so not all of it need apply to this organism.
Class: Metabolism > Biosynthesis of other secondary metabolites

[Reactions]
* D-Glucose 1-phosphate => dTDP-glucose. dTTP + D-Glucose 1-phosphate <=> Diphosphate + dTDP-glucose (R02328, EC 2.7.7.24). Catalysed by glucose-1-phosphate thymidylyltransferase: rfbA (KV203_14385).
* dTDP-glucose => dTDP-4-oxo-6-deoxy-D-glucose. dTDP-glucose <=> dTDP-4-oxo-6-deoxy-D-glucose + H2O (R06513, EC 4.2.1.46). Catalysed by dTDP-glucose 4,6-dehydratase: rfbB (KV203_14375).
